Dimethylallyl diphosphate biosynthesis in Parapontixanthobacter aurantiacus

Class: Isoprenoid biosynthesis. Proteins placed by automatic annotation (unreviewed entries).

Sub-pathway: dimethylallyl diphosphate from (2E)-4-hydroxy-3-methylbutenyl diphosphate
Step 1 of 1: 4-hydroxy-3-methylbut-2-enyl diphosphate reductase (EC 1.17.7.4). Genes: ispH (GRI38_01235, A0A844ZCB8)
  dimethylallyl diphosphate + 2 oxidized [2Fe-2S]-[ferredoxin] + H2O = (2E)-4-hydroxy-3-methylbut-2-enyl diphosphate + 2 reduced [2Fe-2S]-[ferredoxin] + 2 H(+) [RHEA:24825]
  isopentenyl diphosphate + 2 oxidized [2Fe-2S]-[ferredoxin] + H2O = (2E)-4-hydroxy-3-methylbut-2-enyl diphosphate + 2 reduced [2Fe-2S]-[ferredoxin] + 2 H(+) [RHEA:24488]
